NADH dehydrogenase in Brevibacillus brevis NBRC 100599

Genome GCF_000010165.1 (Bacilli); 11 of 15 orthologous groups present.

- NuoB, NADH:ubiquinone oxidoreductase 20 kD subunit (chain B) or related Fe-S oxidoreductase (COG0377; EC 7.1.1.2): BBR47_RS27225 (WP_007725455.1, 172 aa)
- NuoD, NADH:ubiquinone oxidoreductase 49 kD subunit (chain D) (COG0649; EC 7.1.1.2): BBR47_RS27215 (WP_015893613.1, 382 aa)
- NuoK, NADH:ubiquinone oxidoreductase subunit 11 or 4L (chain K) (COG0713; EC 7.1.1.2): BBR47_RS27195 (WP_015893610.1, 103 aa)
- NuoA, NADH:ubiquinone oxidoreductase subunit 3 (chain A) (COG0838; EC 7.1.1.2): BBR47_RS27230 (WP_015893615.1, 123 aa)
- NuoJ, NADH:ubiquinone oxidoreductase subunit 6 (chain J) (COG0839; EC 7.1.1.2): BBR47_RS27200 (WP_015893611.1, 169 aa)
- NuoC, NADH:ubiquinone oxidoreductase 27 kD subunit (chain C) (COG0852; EC 7.1.1.2): BBR47_RS27220 (WP_015893614.1, 424 aa)
- NuoH, NADH:ubiquinone oxidoreductase subunit 1 (chain H) (COG1005; EC 7.1.1.2): BBR47_RS27210 (WP_015893612.1, 336 aa)
- NuoN, NADH:ubiquinone oxidoreductase subunit 2 (chain N) (COG1007; EC 7.1.1.2): BBR47_RS27180 (WP_015893607.1, 510 aa)
- NuoM, NADH:ubiquinone oxidoreductase subunit 4 (chain M) (COG1008; EC 7.1.1.2): BBR47_RS27185 (WP_015893608.1, 510 aa)
- NuoL, Membrane H+-translocase/NADH:ubiquinone oxidoreductase subunit 5 (chain L)/Multisubunit Na+/H+ antiporter, MnhA subunit (COG1009; EC 7.1.1.2): BBR47_RS27190 (WP_015893609.1, 637 aa)
- NuoI, Formate hydrogenlyase subunit 6/NADH:ubiquinone oxidoreductase 23 kD subunit (chain I) (COG1143; EC 7.1.1.2): BBR47_RS27205 (WP_007722093.1, 137 aa)
Not found in this genome: NuoG (COG1034), NuoF (COG1894), NuoE (COG1905), NDUFA12 (COG3761)
